AMP biosynthesis via salvage pathway in Mixta intestinalis

Class: Purine metabolism. Proteins placed by automatic annotation (unreviewed entries).

Sub-pathway: AMP from ADP
Step 1 of 1: adenylate kinase (EC 2.7.4.3). Genes: adk (C7M51_00438, A0A6P1PWL4)
  AMP + ATP = 2 ADP [RHEA:12973]

Sub-pathway: AMP from adenine
Step 1 of 1: adenine phosphoribosyltransferase (EC 2.4.2.7). Genes: apt (C7M51_00433, A0A6P1PV55)
  AMP + diphosphate = 5-phospho-alpha-D-ribose 1-diphosphate + adenine [RHEA:16609]
